Biotin biosynthesis in Lysinibacillus telephonicus

Class: Cofactor biosynthesis. Proteins placed by automatic annotation (unreviewed entries).

Sub-pathway: biotin from 7,8-diaminononanoate
Step 2 of 2: biotin synthase (EC 2.8.1.6). Genes: bioB (EKG35_01605, A0A431UX24)
  (4R,5S)-dethiobiotin + (sulfur carrier)-SH + 2 reduced [2Fe-2S]-[ferredoxin] + 2 S-adenosyl-L-methionine = (sulfur carrier)-H + biotin + 2 5'-deoxyadenosine + 2 L-methionine + 2 oxidized [2Fe-2S]-[ferredoxin] [RHEA:22060]
